Organism: Pandoraea pnomenusa 3kgm, genome GCF_000590495.2 (Betaproteobacteria); 2 of 18 orthologous groups of one pathway present.

- VirJ, Type IV secretion/DNA transfer system protein VirJ (COG3946): U875_RS24180 (WP_023598489.1, 576 aa)
- TrbL, Type IV secretion/DNA transfer system protein TrbL, VirB6//TrbL family (COG3846): U875_RS12540 (WP_023596212.1, 553 aa)
Not found in this genome: VirB1 (COG6031), VirB2 (COG3838), VirB3 (COG3702), VirB4 (COG3451), VirB5 (COG6032), VirB6 (COG3704), VirB7 (COG6033), VirB8 (COG3736), VirB9 (COG3504), VirB10 (COG2948), VirB11 (COG0630), VirD2 (COG3843), VirD4 (COG3505), TraF (COG4959), TrbD (COG5268), TrbF (COG3701)

Pathway or system: Type IV secretion system.
